MapMan bin: Cell wall organisation > cutin and suberin > cuticular lipid formation > epoxidation
Species: Solanum lycopersicum
Database: MapMan bin assignment (MapMan store resource 539)
Identifier: 21.9.1.8
Parent bin: Cell wall organisation > cutin and suberin > cuticular lipid formation
Child terms with annotated genes: Cell wall organisation > cutin and suberin > cuticular lipid formation > epoxidation > fatty acid epoxygenase (CYP77B) (1); Cell wall organisation > cutin and suberin > cuticular lipid formation > epoxidation > epoxide hydrolase (EH) (9)

Cell wall organisation > cutin and suberin > cuticular lipid formation > epoxidation > fatty acid epoxygenase (CYP77B) (1):
- CYP77B11 (cytochrome P450 77B11)

Cell wall organisation > cutin and suberin > cuticular lipid formation > epoxidation > epoxide hydrolase (EH) (9):
LOC101259283 LOC101259572 LOC101260173 LOC101260234 LOC101263888 LOC101267266 LOC101268869 Solyc01g099910 Solyc05g054315
